MapMan bin: Protein homeostasis > protein quality control > mitochondrial Hsp70 chaperone system > nucleotide exchange factor (MGE)
Species: Brassica napus
Database: MapMan bin assignment (PLAZA 5.0)
Identifier: 19.1.3.3
Parent bin: Protein homeostasis > protein quality control > mitochondrial Hsp70 chaperone system

Genes assigned to this bin (8):
A03p56930 C01p22840 C07p55140 A01p18020 C08p09970 A08p20710 A10p12470 C09p45790
